Glycerophospholipid metabolism in Tetrapisispora phaffii (part 6 of 7)
Subsystem of ecModel_batch (Yeast-Species-GEMs, ec_Tetrapisispora_phaffii_GEM), a genome-scale metabolic model of Tetrapisispora phaffii. It holds 810 reactions and 39 genes.

588. MLCL (2-18:1, 3-18:0, 4-16:1):PC (1-18:0, 2-18:1) acyltransferase, mitochondrial membrane (reversible), EC 2.3.1.23
   1-acylglycerophosphocholine (18:0) + cardiolipin (1-18:1, 2-18:1, 3-18:0, 4-16:1) → monolysocardiolipin (2-18:1, 3-18:0, 4-16:1) + phosphatidylcholine (1-18:0, 2-18:1)  (mitochondrial membrane)
   Genes: TAZ1 [I2H1E2_TETBL]

589. MLCL (2-18:1, 3-16:1, 4-18:1):PC (1-18:0, 2-18:1) acyltransferase, mitochondrial membrane, EC 2.3.1.23
   monolysocardiolipin (2-18:1, 3-16:1, 4-18:1) + phosphatidylcholine (1-18:0, 2-18:1) → 1-acylglycerophosphocholine (18:0) + cardiolipin (1-18:1, 2-18:1, 3-16:1, 4-18:1)  (mitochondrial membrane)
   Genes: TAZ1 [I2H1E2_TETBL]

590. MLCL (2-18:1, 3-18:1, 4-16:1):PC (1-18:0, 2-18:1) acyltransferase, mitochondrial membrane (reversible), EC 2.3.1.23
   1-acylglycerophosphocholine (18:0) + cardiolipin (1-18:1, 2-18:1, 3-18:1, 4-16:1) → monolysocardiolipin (2-18:1, 3-18:1, 4-16:1) + phosphatidylcholine (1-18:0, 2-18:1)  (mitochondrial membrane)
   Genes: TAZ1 [I2H1E2_TETBL]

591. MLCL (1-16:0, 2-16:1, 4-16:1):PC (1-18:0, 2-18:1) acyltransferase, mitochondrial membrane, EC 2.3.1.23
   monolysocardiolipin (1-16:0, 2-16:1, 4-16:1) + phosphatidylcholine (1-18:0, 2-18:1) → cardiolipin (1-16:0, 2-16:1, 3-18:1, 4-16:1) + 1-acylglycerophosphocholine (18:0)  (mitochondrial membrane)
   Genes: TAZ1 [I2H1E2_TETBL]

592. CL (1-16:0, 2-16:1, 3-18:1, 4-16:1) phospholipase (1-position), mitochondrial membrane, EC 3.5.1.-
   H2O + cardiolipin (1-16:0, 2-16:1, 3-18:1, 4-16:1) → H+ + palmitate + monolysocardiolipin (2-16:1, 3-18:1, 4-16:1)  (mitochondrial membrane)
   Genes: CLD1 [I2H681_TETBL]

593. MLCL (1-16:0, 2-16:1, 4-16:1):PC (1-16:0, 2-18:1) acyltransferase, mitochondrial membrane (reversible), EC 2.3.1.23
   cardiolipin (1-16:0, 2-16:1, 3-18:1, 4-16:1) + 1-acylglycerophosphocholine (16:0) → monolysocardiolipin (1-16:0, 2-16:1, 4-16:1) + phosphatidylcholine (1-16:0, 2-18:1)  (mitochondrial membrane)
   Genes: TAZ1 [I2H1E2_TETBL]

594. MLCL (1-16:0, 2-16:1, 4-16:1):PC (1-16:0, 2-16:1) acyltransferase, mitochondrial membrane, EC 2.3.1.23
   monolysocardiolipin (1-16:0, 2-16:1, 4-16:1) + phosphatidylcholine (1-16:0, 2-16:1) → cardiolipin (1-16:0, 2-16:1, 3-16:1, 4-16:1) + 1-acylglycerophosphocholine (16:0)  (mitochondrial membrane)
   Genes: TAZ1 [I2H1E2_TETBL]

595. CL (1-16:0, 2-16:1, 3-16:1, 4-16:1) phospholipase (1-position), mitochondrial membrane, EC 3.5.1.-
   H2O + cardiolipin (1-16:0, 2-16:1, 3-16:1, 4-16:1) → H+ + palmitate + monolysocardiolipin (2-16:1, 3-16:1, 4-16:1)  (mitochondrial membrane)
   Genes: CLD1 [I2H681_TETBL]

596. MLCL (1-16:0, 2-16:1, 4-16:1):PC (1-16:0, 2-16:1) acyltransferase, mitochondrial membrane (reversible), EC 2.3.1.23
   cardiolipin (1-16:0, 2-16:1, 3-16:1, 4-16:1) + 1-acylglycerophosphocholine (16:0) → monolysocardiolipin (1-16:0, 2-16:1, 4-16:1) + phosphatidylcholine (1-16:0, 2-16:1)  (mitochondrial membrane)
   Genes: TAZ1 [I2H1E2_TETBL]

597. MLCL (1-16:0, 2-16:1, 4-16:1):PC (1-16:1, 2-16:1) acyltransferase, mitochondrial membrane, EC 2.3.1.23
   monolysocardiolipin (1-16:0, 2-16:1, 4-16:1) + phosphatidylcholine (1-16:1, 2-16:1) → cardiolipin (1-16:0, 2-16:1, 3-16:1, 4-16:1) + 1-acylglycerophosphocholine (16:1)  (mitochondrial membrane)
   Genes: TAZ1 [I2H1E2_TETBL]

598. MLCL (1-16:0, 2-16:1, 4-16:1):PC (1-16:1, 2-16:1) acyltransferase, mitochondrial membrane (reversible), EC 2.3.1.23
   cardiolipin (1-16:0, 2-16:1, 3-16:1, 4-16:1) + 1-acylglycerophosphocholine (16:1) → monolysocardiolipin (1-16:0, 2-16:1, 4-16:1) + phosphatidylcholine (1-16:1, 2-16:1)  (mitochondrial membrane)
   Genes: TAZ1 [I2H1E2_TETBL]

599. MLCL (1-16:0, 2-16:1, 4-16:1):PC (1-18:0, 2-16:1) acyltransferase, mitochondrial membrane, EC 2.3.1.23
   monolysocardiolipin (1-16:0, 2-16:1, 4-16:1) + phosphatidylcholine (1-18:0, 2-16:1) → cardiolipin (1-16:0, 2-16:1, 3-16:1, 4-16:1) + 1-acylglycerophosphocholine (18:0)  (mitochondrial membrane)
   Genes: TAZ1 [I2H1E2_TETBL]

600. MLCL (1-16:0, 2-16:1, 4-16:1):PC (1-18:0, 2-16:1) acyltransferase, mitochondrial membrane (reversible), EC 2.3.1.23
   cardiolipin (1-16:0, 2-16:1, 3-16:1, 4-16:1) + 1-acylglycerophosphocholine (18:0) → monolysocardiolipin (1-16:0, 2-16:1, 4-16:1) + phosphatidylcholine (1-18:0, 2-16:1)  (mitochondrial membrane)
   Genes: TAZ1 [I2H1E2_TETBL]

601. MLCL (1-16:0, 2-16:1, 4-16:1):PC (1-18:1, 2-16:1) acyltransferase, mitochondrial membrane, EC 2.3.1.23
   monolysocardiolipin (1-16:0, 2-16:1, 4-16:1) + phosphatidylcholine (1-18:1, 2-16:1) → cardiolipin (1-16:0, 2-16:1, 3-16:1, 4-16:1) + 1-acylglycerophosphocholine (18:1)  (mitochondrial membrane)
   Genes: TAZ1 [I2H1E2_TETBL]

602. MLCL (1-16:0, 2-16:1, 4-16:1):PC (1-18:1, 2-16:1) acyltransferase, mitochondrial membrane (reversible), EC 2.3.1.23
   cardiolipin (1-16:0, 2-16:1, 3-16:1, 4-16:1) + 1-acylglycerophosphocholine (18:1) → monolysocardiolipin (1-16:0, 2-16:1, 4-16:1) + phosphatidylcholine (1-18:1, 2-16:1)  (mitochondrial membrane)
   Genes: TAZ1 [I2H1E2_TETBL]

603. MLCL (1-16:0, 2-16:1, 4-16:1):PC (1-16:0, 2-18:1) acyltransferase, mitochondrial membrane, EC 2.3.1.23
   monolysocardiolipin (1-16:0, 2-16:1, 4-16:1) + phosphatidylcholine (1-16:0, 2-18:1) → cardiolipin (1-16:0, 2-16:1, 3-18:1, 4-16:1) + 1-acylglycerophosphocholine (16:0)  (mitochondrial membrane)
   Genes: TAZ1 [I2H1E2_TETBL]

604. MLCL (1-16:0, 2-16:1, 4-16:1):PC (1-16:1, 2-18:1) acyltransferase, mitochondrial membrane (reversible), EC 2.3.1.23
   cardiolipin (1-16:0, 2-16:1, 3-18:1, 4-16:1) + 1-acylglycerophosphocholine (16:1) → monolysocardiolipin (1-16:0, 2-16:1, 4-16:1) + phosphatidylcholine (1-16:1, 2-18:1)  (mitochondrial membrane)
   Genes: TAZ1 [I2H1E2_TETBL]

605. MLCL (1-16:0, 2-16:1, 4-16:1):PC (1-16:1, 2-18:1) acyltransferase, mitochondrial membrane, EC 2.3.1.23
   monolysocardiolipin (1-16:0, 2-16:1, 4-16:1) + phosphatidylcholine (1-16:1, 2-18:1) → cardiolipin (1-16:0, 2-16:1, 3-18:1, 4-16:1) + 1-acylglycerophosphocholine (16:1)  (mitochondrial membrane)
   Genes: TAZ1 [I2H1E2_TETBL]

606. MLCL (1-16:0, 2-16:1, 4-16:1):PC (1-18:0, 2-18:1) acyltransferase, mitochondrial membrane (reversible), EC 2.3.1.23
   cardiolipin (1-16:0, 2-16:1, 3-18:1, 4-16:1) + 1-acylglycerophosphocholine (18:0) → monolysocardiolipin (1-16:0, 2-16:1, 4-16:1) + phosphatidylcholine (1-18:0, 2-18:1)  (mitochondrial membrane)
   Genes: TAZ1 [I2H1E2_TETBL]

607. MLCL (1-16:0, 2-16:1, 4-16:1):PC (1-18:1, 2-18:1) acyltransferase, mitochondrial membrane, EC 2.3.1.23
   monolysocardiolipin (1-16:0, 2-16:1, 4-16:1) + phosphatidylcholine (1-18:1, 2-18:1) → cardiolipin (1-16:0, 2-16:1, 3-18:1, 4-16:1) + 1-acylglycerophosphocholine (18:1)  (mitochondrial membrane)
   Genes: TAZ1 [I2H1E2_TETBL]

608. MLCL (1-16:0, 2-16:1, 4-16:1):PC (1-18:1, 2-18:1) acyltransferase, mitochondrial membrane (reversible), EC 2.3.1.23
   cardiolipin (1-16:0, 2-16:1, 3-18:1, 4-16:1) + 1-acylglycerophosphocholine (18:1) → monolysocardiolipin (1-16:0, 2-16:1, 4-16:1) + phosphatidylcholine (1-18:1, 2-18:1)  (mitochondrial membrane)
   Genes: TAZ1 [I2H1E2_TETBL]

609. MLCL (2-18:1, 3-16:0, 4-18:1):PC (1-18:1, 2-18:1) acyltransferase, mitochondrial membrane, EC 2.3.1.23
   monolysocardiolipin (2-18:1, 3-16:0, 4-18:1) + phosphatidylcholine (1-18:1, 2-18:1) → 1-acylglycerophosphocholine (18:1) + cardiolipin (1-18:1, 2-18:1, 3-16:0, 4-18:1)  (mitochondrial membrane)
   Genes: TAZ1 [I2H1E2_TETBL]

610. MLCL (2-18:1, 3-18:1, 4-16:1):PC (1-18:1, 2-18:1) acyltransferase, mitochondrial membrane (reversible), EC 2.3.1.23
   1-acylglycerophosphocholine (18:1) + cardiolipin (1-18:1, 2-18:1, 3-18:1, 4-16:1) → monolysocardiolipin (2-18:1, 3-18:1, 4-16:1) + phosphatidylcholine (1-18:1, 2-18:1)  (mitochondrial membrane)
   Genes: TAZ1 [I2H1E2_TETBL]

611. MLCL (2-18:1, 3-16:1, 4-18:1):PC (1-18:1, 2-18:1) acyltransferase, mitochondrial membrane, EC 2.3.1.23
   monolysocardiolipin (2-18:1, 3-16:1, 4-18:1) + phosphatidylcholine (1-18:1, 2-18:1) → 1-acylglycerophosphocholine (18:1) + cardiolipin (1-18:1, 2-18:1, 3-16:1, 4-18:1)  (mitochondrial membrane)
   Genes: TAZ1 [I2H1E2_TETBL]

612. MLCL (2-18:1, 3-16:0, 4-18:1):PC (1-18:1, 2-18:1) acyltransferase, mitochondrial membrane (reversible), EC 2.3.1.23
   1-acylglycerophosphocholine (18:1) + cardiolipin (1-18:1, 2-18:1, 3-16:0, 4-18:1) → monolysocardiolipin (2-18:1, 3-16:0, 4-18:1) + phosphatidylcholine (1-18:1, 2-18:1)  (mitochondrial membrane)
   Genes: TAZ1 [I2H1E2_TETBL]

613. MLCL (1-16:0, 2-16:1, 4-18:1):PC (1-18:1, 2-18:1) acyltransferase, mitochondrial membrane, EC 2.3.1.23
   monolysocardiolipin (1-16:0, 2-16:1, 4-18:1) + phosphatidylcholine (1-18:1, 2-18:1) → 1-acylglycerophosphocholine (18:1) + cardiolipin (1-16:0, 2-16:1, 3-18:1, 4-18:1)  (mitochondrial membrane)
   Genes: TAZ1 [I2H1E2_TETBL]

614. MLCL (2-18:1, 3-16:1, 4-18:1):PC (1-18:1, 2-18:1) acyltransferase, mitochondrial membrane (reversible), EC 2.3.1.23
   1-acylglycerophosphocholine (18:1) + cardiolipin (1-18:1, 2-18:1, 3-16:1, 4-18:1) → monolysocardiolipin (2-18:1, 3-16:1, 4-18:1) + phosphatidylcholine (1-18:1, 2-18:1)  (mitochondrial membrane)
   Genes: TAZ1 [I2H1E2_TETBL]

615. MLCL (2-18:1, 3-16:1, 4-18:1):PC (1-16:0, 2-18:1) acyltransferase, mitochondrial membrane, EC 2.3.1.23
   monolysocardiolipin (2-18:1, 3-16:1, 4-18:1) + phosphatidylcholine (1-16:0, 2-18:1) → 1-acylglycerophosphocholine (16:0) + cardiolipin (1-18:1, 2-18:1, 3-16:1, 4-18:1)  (mitochondrial membrane)
   Genes: TAZ1 [I2H1E2_TETBL]

616. MLCL (2-18:1, 3-16:1, 4-18:1):PC (1-16:0, 2-18:1) acyltransferase, mitochondrial membrane (reversible), EC 2.3.1.23
   1-acylglycerophosphocholine (16:0) + cardiolipin (1-18:1, 2-18:1, 3-16:1, 4-18:1) → monolysocardiolipin (2-18:1, 3-16:1, 4-18:1) + phosphatidylcholine (1-16:0, 2-18:1)  (mitochondrial membrane)
   Genes: TAZ1 [I2H1E2_TETBL]

617. MLCL (2-18:1, 3-16:1, 4-18:1):PC (1-16:1, 2-18:1) acyltransferase, mitochondrial membrane, EC 2.3.1.23
   monolysocardiolipin (2-18:1, 3-16:1, 4-18:1) + phosphatidylcholine (1-16:1, 2-18:1) → 1-acylglycerophosphocholine (16:1) + cardiolipin (1-18:1, 2-18:1, 3-16:1, 4-18:1)  (mitochondrial membrane)
   Genes: TAZ1 [I2H1E2_TETBL]

618. MLCL (2-18:1, 3-16:1, 4-18:1):PC (1-16:1, 2-18:1) acyltransferase, mitochondrial membrane (reversible), EC 2.3.1.23
   1-acylglycerophosphocholine (16:1) + cardiolipin (1-18:1, 2-18:1, 3-16:1, 4-18:1) → monolysocardiolipin (2-18:1, 3-16:1, 4-18:1) + phosphatidylcholine (1-16:1, 2-18:1)  (mitochondrial membrane)
   Genes: TAZ1 [I2H1E2_TETBL]

619. MLCL (1-16:0, 2-16:1, 4-18:1):PC (1-16:1, 2-18:1) acyltransferase, mitochondrial membrane, EC 2.3.1.23
   monolysocardiolipin (1-16:0, 2-16:1, 4-18:1) + phosphatidylcholine (1-16:1, 2-18:1) → 1-acylglycerophosphocholine (16:1) + cardiolipin (1-16:0, 2-16:1, 3-18:1, 4-18:1)  (mitochondrial membrane)
   Genes: TAZ1 [I2H1E2_TETBL]

620. MLCL (1-16:0, 2-16:1, 4-18:1):PC (1-16:1, 2-16:1) acyltransferase, mitochondrial membrane (reversible), EC 2.3.1.23
   cardiolipin (1-16:0, 2-16:1, 3-16:1, 4-18:1) + 1-acylglycerophosphocholine (16:1) → monolysocardiolipin (1-16:0, 2-16:1, 4-18:1) + phosphatidylcholine (1-16:1, 2-16:1)  (mitochondrial membrane)
   Genes: TAZ1 [I2H1E2_TETBL]

621. MLCL (1-16:0, 2-16:1, 4-18:1):PC (1-16:0, 2-16:1) acyltransferase, mitochondrial membrane, EC 2.3.1.23
   monolysocardiolipin (1-16:0, 2-16:1, 4-18:1) + phosphatidylcholine (1-16:0, 2-16:1) → cardiolipin (1-16:0, 2-16:1, 3-16:1, 4-18:1) + 1-acylglycerophosphocholine (16:0)  (mitochondrial membrane)
   Genes: TAZ1 [I2H1E2_TETBL]

622. CL (1-16:0, 2-16:1, 3-16:1, 4-18:1) phospholipase (1-position), mitochondrial membrane, EC 3.5.1.-
   H2O + cardiolipin (1-16:0, 2-16:1, 3-16:1, 4-18:1) → H+ + palmitate + monolysocardiolipin (2-16:1, 3-16:1, 4-18:1)  (mitochondrial membrane)
   Genes: CLD1 [I2H681_TETBL]

623. MLCL (1-16:0, 2-16:1, 4-18:1):PC (1-16:0, 2-16:1) acyltransferase, mitochondrial membrane (reversible), EC 2.3.1.23
   cardiolipin (1-16:0, 2-16:1, 3-16:1, 4-18:1) + 1-acylglycerophosphocholine (16:0) → monolysocardiolipin (1-16:0, 2-16:1, 4-18:1) + phosphatidylcholine (1-16:0, 2-16:1)  (mitochondrial membrane)
   Genes: TAZ1 [I2H1E2_TETBL]

624. MLCL (1-16:0, 2-16:1, 4-18:1):PC (1-16:1, 2-16:1) acyltransferase, mitochondrial membrane, EC 2.3.1.23
   monolysocardiolipin (1-16:0, 2-16:1, 4-18:1) + phosphatidylcholine (1-16:1, 2-16:1) → cardiolipin (1-16:0, 2-16:1, 3-16:1, 4-18:1) + 1-acylglycerophosphocholine (16:1)  (mitochondrial membrane)
   Genes: TAZ1 [I2H1E2_TETBL]

625. MLCL (1-16:0, 2-16:1, 4-18:1):PC (1-18:0, 2-16:1) acyltransferase, mitochondrial membrane (reversible), EC 2.3.1.23
   cardiolipin (1-16:0, 2-16:1, 3-16:1, 4-18:1) + 1-acylglycerophosphocholine (18:0) → monolysocardiolipin (1-16:0, 2-16:1, 4-18:1) + phosphatidylcholine (1-18:0, 2-16:1)  (mitochondrial membrane)
   Genes: TAZ1 [I2H1E2_TETBL]

626. MLCL (1-16:0, 2-16:1, 4-18:1):PC (1-18:0, 2-16:1) acyltransferase, mitochondrial membrane, EC 2.3.1.23
   monolysocardiolipin (1-16:0, 2-16:1, 4-18:1) + phosphatidylcholine (1-18:0, 2-16:1) → cardiolipin (1-16:0, 2-16:1, 3-16:1, 4-18:1) + 1-acylglycerophosphocholine (18:0)  (mitochondrial membrane)
   Genes: TAZ1 [I2H1E2_TETBL]

627. MLCL (1-16:0, 2-16:1, 4-18:1):PC (1-18:1, 2-16:1) acyltransferase, mitochondrial membrane (reversible), EC 2.3.1.23
   cardiolipin (1-16:0, 2-16:1, 3-16:1, 4-18:1) + 1-acylglycerophosphocholine (18:1) → monolysocardiolipin (1-16:0, 2-16:1, 4-18:1) + phosphatidylcholine (1-18:1, 2-16:1)  (mitochondrial membrane)
   Genes: TAZ1 [I2H1E2_TETBL]

628. MLCL (1-16:0, 2-16:1, 4-18:1):PC (1-18:1, 2-16:1) acyltransferase, mitochondrial membrane, EC 2.3.1.23
   monolysocardiolipin (1-16:0, 2-16:1, 4-18:1) + phosphatidylcholine (1-18:1, 2-16:1) → cardiolipin (1-16:0, 2-16:1, 3-16:1, 4-18:1) + 1-acylglycerophosphocholine (18:1)  (mitochondrial membrane)
   Genes: TAZ1 [I2H1E2_TETBL]

629. MLCL (1-16:0, 2-16:1, 4-18:1):PC (1-18:1, 2-18:1) acyltransferase, mitochondrial membrane (reversible), EC 2.3.1.23
   1-acylglycerophosphocholine (18:1) + cardiolipin (1-16:0, 2-16:1, 3-18:1, 4-18:1) → monolysocardiolipin (1-16:0, 2-16:1, 4-18:1) + phosphatidylcholine (1-18:1, 2-18:1)  (mitochondrial membrane)
   Genes: TAZ1 [I2H1E2_TETBL]

630. MLCL (1-16:0, 2-16:1, 4-18:1):PC (1-16:0, 2-18:1) acyltransferase, mitochondrial membrane, EC 2.3.1.23
   monolysocardiolipin (1-16:0, 2-16:1, 4-18:1) + phosphatidylcholine (1-16:0, 2-18:1) → 1-acylglycerophosphocholine (16:0) + cardiolipin (1-16:0, 2-16:1, 3-18:1, 4-18:1)  (mitochondrial membrane)
   Genes: TAZ1 [I2H1E2_TETBL]

631. MLCL (1-16:0, 2-16:1, 4-18:1):PC (1-16:0, 2-18:1) acyltransferase, mitochondrial membrane (reversible), EC 2.3.1.23
   1-acylglycerophosphocholine (16:0) + cardiolipin (1-16:0, 2-16:1, 3-18:1, 4-18:1) → monolysocardiolipin (1-16:0, 2-16:1, 4-18:1) + phosphatidylcholine (1-16:0, 2-18:1)  (mitochondrial membrane)
   Genes: TAZ1 [I2H1E2_TETBL]

632. MLCL (1-16:0, 2-16:1, 4-18:1):PC (1-18:0, 2-18:1) acyltransferase, mitochondrial membrane, EC 2.3.1.23
   monolysocardiolipin (1-16:0, 2-16:1, 4-18:1) + phosphatidylcholine (1-18:0, 2-18:1) → 1-acylglycerophosphocholine (18:0) + cardiolipin (1-16:0, 2-16:1, 3-18:1, 4-18:1)  (mitochondrial membrane)
   Genes: TAZ1 [I2H1E2_TETBL]

633. MLCL (2-18:1, 3-16:0, 4-18:1):PC (1-18:0, 2-18:1) acyltransferase, mitochondrial membrane (reversible), EC 2.3.1.23
   1-acylglycerophosphocholine (18:0) + cardiolipin (1-18:1, 2-18:1, 3-16:0, 4-18:1) → monolysocardiolipin (2-18:1, 3-16:0, 4-18:1) + phosphatidylcholine (1-18:0, 2-18:1)  (mitochondrial membrane)
   Genes: TAZ1 [I2H1E2_TETBL]

634. MLCL (1-16:1, 2-16:1, 4-18:1):PC (1-18:0, 2-18:1) acyltransferase, mitochondrial membrane, EC 2.3.1.23
   monolysocardiolipin (1-16:1, 2-16:1, 4-18:1) + phosphatidylcholine (1-18:0, 2-18:1) → 1-acylglycerophosphocholine (18:0) + cardiolipin (1-16:1, 2-16:1, 3-18:1, 4-18:1)  (mitochondrial membrane)
   Genes: TAZ1 [I2H1E2_TETBL]

635. MLCL (2-18:1, 3-16:1, 4-18:1):PC (1-18:0, 2-18:1) acyltransferase, mitochondrial membrane (reversible), EC 2.3.1.23
   1-acylglycerophosphocholine (18:0) + cardiolipin (1-18:1, 2-18:1, 3-16:1, 4-18:1) → monolysocardiolipin (2-18:1, 3-16:1, 4-18:1) + phosphatidylcholine (1-18:0, 2-18:1)  (mitochondrial membrane)
   Genes: TAZ1 [I2H1E2_TETBL]

636. MLCL (1-18:0, 2-16:1, 4-16:1):PC (1-18:0, 2-18:1) acyltransferase, mitochondrial membrane, EC 2.3.1.23
   monolysocardiolipin (1-18:0, 2-16:1, 4-16:1) + phosphatidylcholine (1-18:0, 2-18:1) → cardiolipin (1-18:0, 2-16:1, 3-18:1, 4-16:1) + 1-acylglycerophosphocholine (18:0)  (mitochondrial membrane)
   Genes: TAZ1 [I2H1E2_TETBL]

637. CL (1-18:0, 2-16:1, 3-18:1, 4-16:1) phospholipase (1-position), mitochondrial membrane, EC 3.5.1.-
   H2O + cardiolipin (1-18:0, 2-16:1, 3-18:1, 4-16:1) → H+ + monolysocardiolipin (2-16:1, 3-18:1, 4-16:1) + stearate  (mitochondrial membrane)
   Genes: CLD1 [I2H681_TETBL]

638. MLCL (1-18:0, 2-16:1, 4-16:1):PC (1-16:0, 2-18:1) acyltransferase, mitochondrial membrane (reversible), EC 2.3.1.23
   cardiolipin (1-18:0, 2-16:1, 3-18:1, 4-16:1) + 1-acylglycerophosphocholine (16:0) → monolysocardiolipin (1-18:0, 2-16:1, 4-16:1) + phosphatidylcholine (1-16:0, 2-18:1)  (mitochondrial membrane)
   Genes: TAZ1 [I2H1E2_TETBL]

639. MLCL (1-18:0, 2-16:1, 4-16:1):PC (1-16:0, 2-16:1) acyltransferase, mitochondrial membrane, EC 2.3.1.23
   monolysocardiolipin (1-18:0, 2-16:1, 4-16:1) + phosphatidylcholine (1-16:0, 2-16:1) → cardiolipin (1-18:0, 2-16:1, 3-16:1, 4-16:1) + 1-acylglycerophosphocholine (16:0)  (mitochondrial membrane)
   Genes: TAZ1 [I2H1E2_TETBL]

640. CL (1-18:0, 2-16:1, 3-16:1, 4-16:1) phospholipase (1-position), mitochondrial membrane, EC 3.5.1.-
   H2O + cardiolipin (1-18:0, 2-16:1, 3-16:1, 4-16:1) → H+ + monolysocardiolipin (2-16:1, 3-16:1, 4-16:1) + stearate  (mitochondrial membrane)
   Genes: CLD1 [I2H681_TETBL]

641. MLCL (1-18:0, 2-16:1, 4-16:1):PC (1-16:0, 2-16:1) acyltransferase, mitochondrial membrane (reversible), EC 2.3.1.23
   cardiolipin (1-18:0, 2-16:1, 3-16:1, 4-16:1) + 1-acylglycerophosphocholine (16:0) → monolysocardiolipin (1-18:0, 2-16:1, 4-16:1) + phosphatidylcholine (1-16:0, 2-16:1)  (mitochondrial membrane)
   Genes: TAZ1 [I2H1E2_TETBL]

642. MLCL (1-18:0, 2-16:1, 4-16:1):PC (1-16:1, 2-16:1) acyltransferase, mitochondrial membrane, EC 2.3.1.23
   monolysocardiolipin (1-18:0, 2-16:1, 4-16:1) + phosphatidylcholine (1-16:1, 2-16:1) → cardiolipin (1-18:0, 2-16:1, 3-16:1, 4-16:1) + 1-acylglycerophosphocholine (16:1)  (mitochondrial membrane)
   Genes: TAZ1 [I2H1E2_TETBL]

643. MLCL (1-18:0, 2-16:1, 4-16:1):PC (1-16:1, 2-16:1) acyltransferase, mitochondrial membrane (reversible), EC 2.3.1.23
   cardiolipin (1-18:0, 2-16:1, 3-16:1, 4-16:1) + 1-acylglycerophosphocholine (16:1) → monolysocardiolipin (1-18:0, 2-16:1, 4-16:1) + phosphatidylcholine (1-16:1, 2-16:1)  (mitochondrial membrane)
   Genes: TAZ1 [I2H1E2_TETBL]

644. MLCL (1-18:0, 2-16:1, 4-16:1):PC (1-18:0, 2-16:1) acyltransferase, mitochondrial membrane, EC 2.3.1.23
   monolysocardiolipin (1-18:0, 2-16:1, 4-16:1) + phosphatidylcholine (1-18:0, 2-16:1) → cardiolipin (1-18:0, 2-16:1, 3-16:1, 4-16:1) + 1-acylglycerophosphocholine (18:0)  (mitochondrial membrane)
   Genes: TAZ1 [I2H1E2_TETBL]

645. MLCL (1-18:0, 2-16:1, 4-16:1):PC (1-18:0, 2-16:1) acyltransferase, mitochondrial membrane (reversible), EC 2.3.1.23
   cardiolipin (1-18:0, 2-16:1, 3-16:1, 4-16:1) + 1-acylglycerophosphocholine (18:0) → monolysocardiolipin (1-18:0, 2-16:1, 4-16:1) + phosphatidylcholine (1-18:0, 2-16:1)  (mitochondrial membrane)
   Genes: TAZ1 [I2H1E2_TETBL]

646. MLCL (1-18:0, 2-16:1, 4-16:1):PC (1-18:1, 2-16:1) acyltransferase, mitochondrial membrane, EC 2.3.1.23
   monolysocardiolipin (1-18:0, 2-16:1, 4-16:1) + phosphatidylcholine (1-18:1, 2-16:1) → cardiolipin (1-18:0, 2-16:1, 3-16:1, 4-16:1) + 1-acylglycerophosphocholine (18:1)  (mitochondrial membrane)
   Genes: TAZ1 [I2H1E2_TETBL]

647. MLCL (1-18:0, 2-16:1, 4-16:1):PC (1-18:1, 2-16:1) acyltransferase, mitochondrial membrane (reversible), EC 2.3.1.23
   cardiolipin (1-18:0, 2-16:1, 3-16:1, 4-16:1) + 1-acylglycerophosphocholine (18:1) → monolysocardiolipin (1-18:0, 2-16:1, 4-16:1) + phosphatidylcholine (1-18:1, 2-16:1)  (mitochondrial membrane)
   Genes: TAZ1 [I2H1E2_TETBL]

648. MLCL (1-18:0, 2-16:1, 4-16:1):PC (1-16:0, 2-18:1) acyltransferase, mitochondrial membrane, EC 2.3.1.23
   monolysocardiolipin (1-18:0, 2-16:1, 4-16:1) + phosphatidylcholine (1-16:0, 2-18:1) → cardiolipin (1-18:0, 2-16:1, 3-18:1, 4-16:1) + 1-acylglycerophosphocholine (16:0)  (mitochondrial membrane)
   Genes: TAZ1 [I2H1E2_TETBL]

649. MLCL (1-18:0, 2-16:1, 4-16:1):PC (1-16:1, 2-18:1) acyltransferase, mitochondrial membrane (reversible), EC 2.3.1.23
   cardiolipin (1-18:0, 2-16:1, 3-18:1, 4-16:1) + 1-acylglycerophosphocholine (16:1) → monolysocardiolipin (1-18:0, 2-16:1, 4-16:1) + phosphatidylcholine (1-16:1, 2-18:1)  (mitochondrial membrane)
   Genes: TAZ1 [I2H1E2_TETBL]

650. MLCL (1-18:0, 2-16:1, 4-16:1):PC (1-16:1, 2-18:1) acyltransferase, mitochondrial membrane, EC 2.3.1.23
   monolysocardiolipin (1-18:0, 2-16:1, 4-16:1) + phosphatidylcholine (1-16:1, 2-18:1) → cardiolipin (1-18:0, 2-16:1, 3-18:1, 4-16:1) + 1-acylglycerophosphocholine (16:1)  (mitochondrial membrane)
   Genes: TAZ1 [I2H1E2_TETBL]

651. MLCL (1-18:0, 2-16:1, 4-16:1):PC (1-18:0, 2-18:1) acyltransferase, mitochondrial membrane (reversible), EC 2.3.1.23
   cardiolipin (1-18:0, 2-16:1, 3-18:1, 4-16:1) + 1-acylglycerophosphocholine (18:0) → monolysocardiolipin (1-18:0, 2-16:1, 4-16:1) + phosphatidylcholine (1-18:0, 2-18:1)  (mitochondrial membrane)
   Genes: TAZ1 [I2H1E2_TETBL]

652. MLCL (1-18:0, 2-16:1, 4-16:1):PC (1-18:1, 2-18:1) acyltransferase, mitochondrial membrane, EC 2.3.1.23
   monolysocardiolipin (1-18:0, 2-16:1, 4-16:1) + phosphatidylcholine (1-18:1, 2-18:1) → cardiolipin (1-18:0, 2-16:1, 3-18:1, 4-16:1) + 1-acylglycerophosphocholine (18:1)  (mitochondrial membrane)
   Genes: TAZ1 [I2H1E2_TETBL]

653. MLCL (1-18:0, 2-16:1, 4-16:1):PC (1-18:1, 2-18:1) acyltransferase, mitochondrial membrane (reversible), EC 2.3.1.23
   cardiolipin (1-18:0, 2-16:1, 3-18:1, 4-16:1) + 1-acylglycerophosphocholine (18:1) → monolysocardiolipin (1-18:0, 2-16:1, 4-16:1) + phosphatidylcholine (1-18:1, 2-18:1)  (mitochondrial membrane)
   Genes: TAZ1 [I2H1E2_TETBL]

654. MLCL (1-16:1, 2-16:1, 4-18:1):PC (1-18:1, 2-18:1) acyltransferase, mitochondrial membrane, EC 2.3.1.23
   monolysocardiolipin (1-16:1, 2-16:1, 4-18:1) + phosphatidylcholine (1-18:1, 2-18:1) → 1-acylglycerophosphocholine (18:1) + cardiolipin (1-16:1, 2-16:1, 3-18:1, 4-18:1)  (mitochondrial membrane)
   Genes: TAZ1 [I2H1E2_TETBL]

655. MLCL (1-16:1, 2-16:1, 4-18:1):PC (1-18:1, 2-18:1) acyltransferase, mitochondrial membrane (reversible), EC 2.3.1.23
   1-acylglycerophosphocholine (18:1) + cardiolipin (1-16:1, 2-16:1, 3-18:1, 4-18:1) → monolysocardiolipin (1-16:1, 2-16:1, 4-18:1) + phosphatidylcholine (1-18:1, 2-18:1)  (mitochondrial membrane)
   Genes: TAZ1 [I2H1E2_TETBL]

656. MLCL (1-16:1, 2-16:1, 4-18:1):PC (1-16:1, 2-18:1) acyltransferase, mitochondrial membrane, EC 2.3.1.23
   monolysocardiolipin (1-16:1, 2-16:1, 4-18:1) + phosphatidylcholine (1-16:1, 2-18:1) → 1-acylglycerophosphocholine (16:1) + cardiolipin (1-16:1, 2-16:1, 3-18:1, 4-18:1)  (mitochondrial membrane)
   Genes: TAZ1 [I2H1E2_TETBL]

657. MLCL (1-16:0, 2-16:1, 4-18:1):PC (1-16:1, 2-18:1) acyltransferase, mitochondrial membrane (reversible), EC 2.3.1.23
   1-acylglycerophosphocholine (16:1) + cardiolipin (1-16:0, 2-16:1, 3-18:1, 4-18:1) → monolysocardiolipin (1-16:0, 2-16:1, 4-18:1) + phosphatidylcholine (1-16:1, 2-18:1)  (mitochondrial membrane)
   Genes: TAZ1 [I2H1E2_TETBL]

658. MLCL (1-18:0, 2-16:1, 4-18:1):PC (1-16:1, 2-18:1) acyltransferase, mitochondrial membrane, EC 2.3.1.23
   monolysocardiolipin (1-18:0, 2-16:1, 4-18:1) + phosphatidylcholine (1-16:1, 2-18:1) → 1-acylglycerophosphocholine (16:1) + cardiolipin (1-18:0, 2-16:1, 3-18:1, 4-18:1)  (mitochondrial membrane)
   Genes: TAZ1 [I2H1E2_TETBL]

659. MLCL (1-16:1, 2-16:1, 4-18:1):PC (1-16:1, 2-18:1) acyltransferase, mitochondrial membrane (reversible), EC 2.3.1.23
   1-acylglycerophosphocholine (16:1) + cardiolipin (1-16:1, 2-16:1, 3-18:1, 4-18:1) → monolysocardiolipin (1-16:1, 2-16:1, 4-18:1) + phosphatidylcholine (1-16:1, 2-18:1)  (mitochondrial membrane)
   Genes: TAZ1 [I2H1E2_TETBL]

660. MLCL (1-18:1, 2-16:1, 4-18:1):PC (1-16:1, 2-18:1) acyltransferase, mitochondrial membrane, EC 2.3.1.23
   monolysocardiolipin (1-18:1, 2-16:1, 4-18:1) + phosphatidylcholine (1-16:1, 2-18:1) → 1-acylglycerophosphocholine (16:1) + cardiolipin (1-18:1, 2-16:1, 3-18:1, 4-18:1)  (mitochondrial membrane)
   Genes: TAZ1 [I2H1E2_TETBL]

661. MLCL (1-18:0, 2-16:1, 4-18:1):PC (1-16:1, 2-16:1) acyltransferase, mitochondrial membrane (reversible), EC 2.3.1.23
   cardiolipin (1-18:0, 2-16:1, 3-16:1, 4-18:1) + 1-acylglycerophosphocholine (16:1) → monolysocardiolipin (1-18:0, 2-16:1, 4-18:1) + phosphatidylcholine (1-16:1, 2-16:1)  (mitochondrial membrane)
   Genes: TAZ1 [I2H1E2_TETBL]

662. MLCL (1-18:0, 2-16:1, 4-18:1):PC (1-16:0, 2-16:1) acyltransferase, mitochondrial membrane, EC 2.3.1.23
   monolysocardiolipin (1-18:0, 2-16:1, 4-18:1) + phosphatidylcholine (1-16:0, 2-16:1) → cardiolipin (1-18:0, 2-16:1, 3-16:1, 4-18:1) + 1-acylglycerophosphocholine (16:0)  (mitochondrial membrane)
   Genes: TAZ1 [I2H1E2_TETBL]

663. CL (1-18:0, 2-16:1, 3-16:1, 4-18:1) phospholipase (1-position), mitochondrial membrane, EC 3.5.1.-
   H2O + cardiolipin (1-18:0, 2-16:1, 3-16:1, 4-18:1) → H+ + monolysocardiolipin (2-16:1, 3-16:1, 4-18:1) + stearate  (mitochondrial membrane)
   Genes: CLD1 [I2H681_TETBL]

664. MLCL (1-18:0, 2-16:1, 4-18:1):PC (1-16:0, 2-16:1) acyltransferase, mitochondrial membrane (reversible), EC 2.3.1.23
   cardiolipin (1-18:0, 2-16:1, 3-16:1, 4-18:1) + 1-acylglycerophosphocholine (16:0) → monolysocardiolipin (1-18:0, 2-16:1, 4-18:1) + phosphatidylcholine (1-16:0, 2-16:1)  (mitochondrial membrane)
   Genes: TAZ1 [I2H1E2_TETBL]

665. MLCL (1-18:0, 2-16:1, 4-18:1):PC (1-16:1, 2-16:1) acyltransferase, mitochondrial membrane, EC 2.3.1.23
   monolysocardiolipin (1-18:0, 2-16:1, 4-18:1) + phosphatidylcholine (1-16:1, 2-16:1) → cardiolipin (1-18:0, 2-16:1, 3-16:1, 4-18:1) + 1-acylglycerophosphocholine (16:1)  (mitochondrial membrane)
   Genes: TAZ1 [I2H1E2_TETBL]

666. MLCL (1-18:0, 2-16:1, 4-18:1):PC (1-18:0, 2-16:1) acyltransferase, mitochondrial membrane (reversible), EC 2.3.1.23
   cardiolipin (1-18:0, 2-16:1, 3-16:1, 4-18:1) + 1-acylglycerophosphocholine (18:0) → monolysocardiolipin (1-18:0, 2-16:1, 4-18:1) + phosphatidylcholine (1-18:0, 2-16:1)  (mitochondrial membrane)
   Genes: TAZ1 [I2H1E2_TETBL]

667. MLCL (1-18:0, 2-16:1, 4-18:1):PC (1-18:0, 2-16:1) acyltransferase, mitochondrial membrane, EC 2.3.1.23
   monolysocardiolipin (1-18:0, 2-16:1, 4-18:1) + phosphatidylcholine (1-18:0, 2-16:1) → cardiolipin (1-18:0, 2-16:1, 3-16:1, 4-18:1) + 1-acylglycerophosphocholine (18:0)  (mitochondrial membrane)
   Genes: TAZ1 [I2H1E2_TETBL]

668. MLCL (1-18:0, 2-16:1, 4-18:1):PC (1-18:1, 2-16:1) acyltransferase, mitochondrial membrane (reversible), EC 2.3.1.23
   cardiolipin (1-18:0, 2-16:1, 3-16:1, 4-18:1) + 1-acylglycerophosphocholine (18:1) → monolysocardiolipin (1-18:0, 2-16:1, 4-18:1) + phosphatidylcholine (1-18:1, 2-16:1)  (mitochondrial membrane)
   Genes: TAZ1 [I2H1E2_TETBL]

669. MLCL (1-18:0, 2-16:1, 4-18:1):PC (1-18:1, 2-16:1) acyltransferase, mitochondrial membrane, EC 2.3.1.23
   monolysocardiolipin (1-18:0, 2-16:1, 4-18:1) + phosphatidylcholine (1-18:1, 2-16:1) → cardiolipin (1-18:0, 2-16:1, 3-16:1, 4-18:1) + 1-acylglycerophosphocholine (18:1)  (mitochondrial membrane)
   Genes: TAZ1 [I2H1E2_TETBL]

670. MLCL (1-18:0, 2-16:1, 4-18:1):PC (1-18:1, 2-18:1) acyltransferase, mitochondrial membrane (reversible), EC 2.3.1.23
   1-acylglycerophosphocholine (18:1) + cardiolipin (1-18:0, 2-16:1, 3-18:1, 4-18:1) → monolysocardiolipin (1-18:0, 2-16:1, 4-18:1) + phosphatidylcholine (1-18:1, 2-18:1)  (mitochondrial membrane)
   Genes: TAZ1 [I2H1E2_TETBL]

671. MLCL (1-18:0, 2-16:1, 4-18:1):PC (1-16:0, 2-18:1) acyltransferase, mitochondrial membrane, EC 2.3.1.23
   monolysocardiolipin (1-18:0, 2-16:1, 4-18:1) + phosphatidylcholine (1-16:0, 2-18:1) → 1-acylglycerophosphocholine (16:0) + cardiolipin (1-18:0, 2-16:1, 3-18:1, 4-18:1)  (mitochondrial membrane)
   Genes: TAZ1 [I2H1E2_TETBL]

672. MLCL (1-16:1, 2-16:1, 4-18:1):PC (1-16:0, 2-18:1) acyltransferase, mitochondrial membrane (reversible), EC 2.3.1.23
   1-acylglycerophosphocholine (16:0) + cardiolipin (1-16:1, 2-16:1, 3-18:1, 4-18:1) → monolysocardiolipin (1-16:1, 2-16:1, 4-18:1) + phosphatidylcholine (1-16:0, 2-18:1)  (mitochondrial membrane)
   Genes: TAZ1 [I2H1E2_TETBL]

673. MLCL (1-16:0, 2-18:1, 4-16:1):PC (1-16:0, 2-18:1) acyltransferase, mitochondrial membrane, EC 2.3.1.23
   monolysocardiolipin (1-16:0, 2-18:1, 4-16:1) + phosphatidylcholine (1-16:0, 2-18:1) → cardiolipin (1-16:0, 2-18:1, 3-18:1, 4-16:1) + 1-acylglycerophosphocholine (16:0)  (mitochondrial membrane)
   Genes: TAZ1 [I2H1E2_TETBL]

674. CL (1-16:0, 2-18:1, 3-18:1, 4-16:1) phospholipase (1-position), mitochondrial membrane, EC 3.5.1.-
   H2O + cardiolipin (1-16:0, 2-18:1, 3-18:1, 4-16:1) → H+ + palmitate + monolysocardiolipin (2-18:1, 3-18:1, 4-16:1)  (mitochondrial membrane)
   Genes: CLD1 [I2H681_TETBL]

675. MLCL (1-16:0, 2-18:1, 4-16:1):PC (1-16:0, 2-18:1) acyltransferase, mitochondrial membrane (reversible), EC 2.3.1.23
   cardiolipin (1-16:0, 2-18:1, 3-18:1, 4-16:1) + 1-acylglycerophosphocholine (16:0) → monolysocardiolipin (1-16:0, 2-18:1, 4-16:1) + phosphatidylcholine (1-16:0, 2-18:1)  (mitochondrial membrane)
   Genes: TAZ1 [I2H1E2_TETBL]

676. MLCL (1-16:0, 2-18:1, 4-16:1):PC (1-16:0, 2-16:1) acyltransferase, mitochondrial membrane, EC 2.3.1.23
   monolysocardiolipin (1-16:0, 2-18:1, 4-16:1) + phosphatidylcholine (1-16:0, 2-16:1) → cardiolipin (1-16:0, 2-18:1, 3-16:1, 4-16:1) + 1-acylglycerophosphocholine (16:0)  (mitochondrial membrane)
   Genes: TAZ1 [I2H1E2_TETBL]

677. CL (1-16:0, 2-18:1, 3-16:1, 4-16:1) phospholipase (1-position), mitochondrial membrane, EC 3.5.1.-
   H2O + cardiolipin (1-16:0, 2-18:1, 3-16:1, 4-16:1) → H+ + palmitate + monolysocardiolipin (2-18:1, 3-16:1, 4-16:1)  (mitochondrial membrane)
   Genes: CLD1 [I2H681_TETBL]

678. MLCL (1-16:0, 2-18:1, 4-16:1):PC (1-16:0, 2-16:1) acyltransferase, mitochondrial membrane (reversible), EC 2.3.1.23
   cardiolipin (1-16:0, 2-18:1, 3-16:1, 4-16:1) + 1-acylglycerophosphocholine (16:0) → monolysocardiolipin (1-16:0, 2-18:1, 4-16:1) + phosphatidylcholine (1-16:0, 2-16:1)  (mitochondrial membrane)
   Genes: TAZ1 [I2H1E2_TETBL]

679. MLCL (1-16:0, 2-18:1, 4-16:1):PC (1-16:1, 2-16:1) acyltransferase, mitochondrial membrane, EC 2.3.1.23
   monolysocardiolipin (1-16:0, 2-18:1, 4-16:1) + phosphatidylcholine (1-16:1, 2-16:1) → cardiolipin (1-16:0, 2-18:1, 3-16:1, 4-16:1) + 1-acylglycerophosphocholine (16:1)  (mitochondrial membrane)
   Genes: TAZ1 [I2H1E2_TETBL]

680. MLCL (1-16:0, 2-18:1, 4-16:1):PC (1-16:1, 2-16:1) acyltransferase, mitochondrial membrane (reversible), EC 2.3.1.23
   cardiolipin (1-16:0, 2-18:1, 3-16:1, 4-16:1) + 1-acylglycerophosphocholine (16:1) → monolysocardiolipin (1-16:0, 2-18:1, 4-16:1) + phosphatidylcholine (1-16:1, 2-16:1)  (mitochondrial membrane)
   Genes: TAZ1 [I2H1E2_TETBL]

681. MLCL (1-16:0, 2-18:1, 4-16:1):PC (1-18:0, 2-16:1) acyltransferase, mitochondrial membrane, EC 2.3.1.23
   monolysocardiolipin (1-16:0, 2-18:1, 4-16:1) + phosphatidylcholine (1-18:0, 2-16:1) → cardiolipin (1-16:0, 2-18:1, 3-16:1, 4-16:1) + 1-acylglycerophosphocholine (18:0)  (mitochondrial membrane)
   Genes: TAZ1 [I2H1E2_TETBL]

682. MLCL (1-16:0, 2-18:1, 4-16:1):PC (1-18:0, 2-16:1) acyltransferase, mitochondrial membrane (reversible), EC 2.3.1.23
   cardiolipin (1-16:0, 2-18:1, 3-16:1, 4-16:1) + 1-acylglycerophosphocholine (18:0) → monolysocardiolipin (1-16:0, 2-18:1, 4-16:1) + phosphatidylcholine (1-18:0, 2-16:1)  (mitochondrial membrane)
   Genes: TAZ1 [I2H1E2_TETBL]

683. MLCL (1-16:0, 2-18:1, 4-16:1):PC (1-18:1, 2-16:1) acyltransferase, mitochondrial membrane, EC 2.3.1.23
   monolysocardiolipin (1-16:0, 2-18:1, 4-16:1) + phosphatidylcholine (1-18:1, 2-16:1) → cardiolipin (1-16:0, 2-18:1, 3-16:1, 4-16:1) + 1-acylglycerophosphocholine (18:1)  (mitochondrial membrane)
   Genes: TAZ1 [I2H1E2_TETBL]

684. MLCL (1-16:0, 2-18:1, 4-16:1):PC (1-18:1, 2-16:1) acyltransferase, mitochondrial membrane (reversible), EC 2.3.1.23
   cardiolipin (1-16:0, 2-18:1, 3-16:1, 4-16:1) + 1-acylglycerophosphocholine (18:1) → monolysocardiolipin (1-16:0, 2-18:1, 4-16:1) + phosphatidylcholine (1-18:1, 2-16:1)  (mitochondrial membrane)
   Genes: TAZ1 [I2H1E2_TETBL]

685. MLCL (1-16:0, 2-18:1, 4-16:1):PC (1-16:1, 2-18:1) acyltransferase, mitochondrial membrane, EC 2.3.1.23
   monolysocardiolipin (1-16:0, 2-18:1, 4-16:1) + phosphatidylcholine (1-16:1, 2-18:1) → cardiolipin (1-16:0, 2-18:1, 3-18:1, 4-16:1) + 1-acylglycerophosphocholine (16:1)  (mitochondrial membrane)
   Genes: TAZ1 [I2H1E2_TETBL]

686. MLCL (1-16:0, 2-18:1, 4-16:1):PC (1-16:1, 2-18:1) acyltransferase, mitochondrial membrane (reversible), EC 2.3.1.23
   cardiolipin (1-16:0, 2-18:1, 3-18:1, 4-16:1) + 1-acylglycerophosphocholine (16:1) → monolysocardiolipin (1-16:0, 2-18:1, 4-16:1) + phosphatidylcholine (1-16:1, 2-18:1)  (mitochondrial membrane)
   Genes: TAZ1 [I2H1E2_TETBL]

687. MLCL (1-16:0, 2-18:1, 4-16:1):PC (1-18:0, 2-18:1) acyltransferase, mitochondrial membrane, EC 2.3.1.23
   monolysocardiolipin (1-16:0, 2-18:1, 4-16:1) + phosphatidylcholine (1-18:0, 2-18:1) → cardiolipin (1-16:0, 2-18:1, 3-18:1, 4-16:1) + 1-acylglycerophosphocholine (18:0)  (mitochondrial membrane)
   Genes: TAZ1 [I2H1E2_TETBL]

688. MLCL (1-16:0, 2-18:1, 4-16:1):PC (1-18:0, 2-18:1) acyltransferase, mitochondrial membrane (reversible), EC 2.3.1.23
   cardiolipin (1-16:0, 2-18:1, 3-18:1, 4-16:1) + 1-acylglycerophosphocholine (18:0) → monolysocardiolipin (1-16:0, 2-18:1, 4-16:1) + phosphatidylcholine (1-18:0, 2-18:1)  (mitochondrial membrane)
   Genes: TAZ1 [I2H1E2_TETBL]

689. MLCL (1-16:0, 2-18:1, 4-16:1):PC (1-18:1, 2-18:1) acyltransferase, mitochondrial membrane, EC 2.3.1.23
   monolysocardiolipin (1-16:0, 2-18:1, 4-16:1) + phosphatidylcholine (1-18:1, 2-18:1) → cardiolipin (1-16:0, 2-18:1, 3-18:1, 4-16:1) + 1-acylglycerophosphocholine (18:1)  (mitochondrial membrane)
   Genes: TAZ1 [I2H1E2_TETBL]

690. MLCL (1-16:0, 2-18:1, 4-16:1):PC (1-18:1, 2-18:1) acyltransferase, mitochondrial membrane (reversible), EC 2.3.1.23
   cardiolipin (1-16:0, 2-18:1, 3-18:1, 4-16:1) + 1-acylglycerophosphocholine (18:1) → monolysocardiolipin (1-16:0, 2-18:1, 4-16:1) + phosphatidylcholine (1-18:1, 2-18:1)  (mitochondrial membrane)
   Genes: TAZ1 [I2H1E2_TETBL]

691. MLCL (1-18:0, 2-16:1, 4-18:1):PC (1-18:1, 2-18:1) acyltransferase, mitochondrial membrane, EC 2.3.1.23
   monolysocardiolipin (1-18:0, 2-16:1, 4-18:1) + phosphatidylcholine (1-18:1, 2-18:1) → 1-acylglycerophosphocholine (18:1) + cardiolipin (1-18:0, 2-16:1, 3-18:1, 4-18:1)  (mitochondrial membrane)
   Genes: TAZ1 [I2H1E2_TETBL]

692. MLCL (1-18:1, 2-16:1, 4-18:1):PC (1-18:1, 2-18:1) acyltransferase, mitochondrial membrane (reversible), EC 2.3.1.23
   1-acylglycerophosphocholine (18:1) + cardiolipin (1-18:1, 2-16:1, 3-18:1, 4-18:1) → monolysocardiolipin (1-18:1, 2-16:1, 4-18:1) + phosphatidylcholine (1-18:1, 2-18:1)  (mitochondrial membrane)
   Genes: TAZ1 [I2H1E2_TETBL]

693. MLCL (1-18:1, 2-16:1, 4-18:1):PC (1-18:0, 2-18:1) acyltransferase, mitochondrial membrane, EC 2.3.1.23
   monolysocardiolipin (1-18:1, 2-16:1, 4-18:1) + phosphatidylcholine (1-18:0, 2-18:1) → 1-acylglycerophosphocholine (18:0) + cardiolipin (1-18:1, 2-16:1, 3-18:1, 4-18:1)  (mitochondrial membrane)
   Genes: TAZ1 [I2H1E2_TETBL]

694. MLCL (1-16:0, 2-16:1, 4-18:1):PC (1-18:0, 2-18:1) acyltransferase, mitochondrial membrane (reversible), EC 2.3.1.23
   1-acylglycerophosphocholine (18:0) + cardiolipin (1-16:0, 2-16:1, 3-18:1, 4-18:1) → monolysocardiolipin (1-16:0, 2-16:1, 4-18:1) + phosphatidylcholine (1-18:0, 2-18:1)  (mitochondrial membrane)
   Genes: TAZ1 [I2H1E2_TETBL]

695. MLCL (1-18:0, 2-16:1, 4-18:1):PC (1-18:0, 2-18:1) acyltransferase, mitochondrial membrane, EC 2.3.1.23
   monolysocardiolipin (1-18:0, 2-16:1, 4-18:1) + phosphatidylcholine (1-18:0, 2-18:1) → 1-acylglycerophosphocholine (18:0) + cardiolipin (1-18:0, 2-16:1, 3-18:1, 4-18:1)  (mitochondrial membrane)
   Genes: TAZ1 [I2H1E2_TETBL]

696. MLCL (1-16:1, 2-16:1, 4-18:1):PC (1-18:0, 2-18:1) acyltransferase, mitochondrial membrane (reversible), EC 2.3.1.23
   1-acylglycerophosphocholine (18:0) + cardiolipin (1-16:1, 2-16:1, 3-18:1, 4-18:1) → monolysocardiolipin (1-16:1, 2-16:1, 4-18:1) + phosphatidylcholine (1-18:0, 2-18:1)  (mitochondrial membrane)
   Genes: TAZ1 [I2H1E2_TETBL]